1,4-dihydroxy-2-naphthoate biosynthesis in Nostocoides jenkinsii Ben 74

Class: Quinol/quinone metabolism. Proteins placed by automatic annotation (unreviewed entries).

Sub-pathway: 1,4-dihydroxy-2-naphthoate from chorismate
Step 2 of 7: 2-succinyl-5-enolpyruvyl-6-hydroxy-3-cyclohexene-1-carboxylic-acid synthase (EC 2.2.1.9). Genes: menD (BN13_610005, A0A077MC15)
  isochorismate + 2-oxoglutarate + H(+) = 5-enolpyruvoyl-6-hydroxy-2-succinyl-cyclohex-3-ene-1-carboxylate + CO2 [RHEA:25593]
Step 4 of 7: o-succinylbenzoate synthase (EC 4.2.1.113). Genes: menC (BN13_770038, A0A077MB74)
  (1R,6R)-6-hydroxy-2-succinyl-cyclohexa-2,4-diene-1-carboxylate = 2-succinylbenzoate + H2O [RHEA:10196]
Step 6 of 7: 1,4-dihydroxy-2-naphthoyl-CoA synthase (EC 4.1.3.36). Genes: menB (BN13_760010, A0A077MEZ0)
  2-succinylbenzoyl-CoA + H(+) = 1,4-dihydroxy-2-naphthoyl-CoA + H2O [RHEA:26562]
